External stimuli response > light > red/far red light > PHY-A translocation regulator (FHY1/FHL)
Tarenaya hassleriana, MapMan bin assignment (PLAZA 5.0)

Identifier: 26.1.1.2
Parent bin: External stimuli response > light > red/far red light

Genes assigned to this bin (3):
- THA.LOC104805538
- THA.LOC104806558
- THA.LOC104827023
